Protein glycosylation in Kluyveromyces lactis NRRL Y-1140

Class: Protein modification. Proteins placed by automatic annotation (unreviewed entries).

Member: UDP-N-acetylglucosamine--dolichyl-phosphate N-acetylglucosaminephosphotransferase (EC 2.7.8.15). Genes: KLLA0_F06776g (Q6CL02)
  a di-trans,poly-cis-dolichyl phosphate + UDP-N-acetyl-alpha-D-glucosamine = an N-acetyl-alpha-D-glucosaminyl-diphospho-di-trans,poly-cis-dolichol + UMP [RHEA:13289]
Member: dolichyl-phosphate-mannose--protein mannosyltransferase (EC 2.4.1.109). Genes: KLLA0_B03762g (Q6CWI8)
  a di-trans,poly-cis-dolichyl beta-D-mannosyl phosphate + L-seryl-[protein] = 3-O-(alpha-D-mannosyl)-L-seryl-[protein] + a di-trans,poly-cis-dolichyl phosphate + H(+) [RHEA:17377]
  a di-trans,poly-cis-dolichyl beta-D-mannosyl phosphate + L-threonyl-[protein] = 3-O-(alpha-D-mannosyl)-L-threonyl-[protein] + a di-trans,poly-cis-dolichyl phosphate + H(+) [RHEA:53396]
Member: dolichyl-phosphate beta-D-mannosyltransferase (EC 2.4.1.83). Genes: KLLA0_B03377g (Q6CWK5)
  a di-trans,poly-cis-dolichyl phosphate + GDP-alpha-D-mannose = a di-trans,poly-cis-dolichyl beta-D-mannosyl phosphate + GDP [RHEA:21184]
Member: dolichyl-diphosphooligosaccharide--protein glycotransferase (EC 2.4.99.18). Genes: KLLA0_C11627g (Q6CTM0)
  a di-trans,poly-cis-dolichyl diphosphooligosaccharide + L-asparaginyl-[protein] = N(4)-(oligosaccharide-(1->4)-N-acetyl-beta-D-glucosaminyl-(1->4)-N-acetyl-beta-D-glucosaminyl)-L-asparaginyl-[protein] + a di-trans,poly-cis-dolichyl diphosphate + H(+) [RHEA:22980]
Member: dolichyl-P-Man:Man7GlcNAc2-PP-dolichol alpha-1,6-mannosyltransferase (EC 2.4.1.260). Genes: KLLA0_C08591g (Q6CU06)
  an alpha-D-Man-(1->2)-alpha-D-Man-(1->2)-alpha-D-Man-(1->3)-[alpha-D-Man-(1->2)-alpha-D-Man-(1->3)-alpha-D-Man-(1->6)]-beta-D-Man-(1->4)-beta-D-GlcNAc-(1->4)-alpha-D-GlcNAc-diphospho-di-trans,poly-cis-dolichol + a di-trans,poly-cis-dolichyl beta-D-mannosyl phosphate = an alpha-D-Man-(1->2)-alpha-D-Man-(1->2)-alpha-D-Man-(1->3)-[alpha-D-Man-(1->2)-alpha-D-Man-(1->3)-[alpha-D-Man-(1->6)]-alpha-D-Man-(1->6)]-beta-D-Man-(1->4)-beta-D-GlcNAc-(1->4)-alpha-D-GlcNAc-diphospho-di-trans,poly-cis-dolichol + a di-trans,poly-cis-dolichyl phosphate + H(+) [RHEA:29535]
Member: ditrans,polycis-polyprenyl diphosphate synthase [(2E,6E)-farnesyl diphosphate specific] (EC 2.5.1.87). Genes: KLLA0_F05203g (Q6CL73)
  n isopentenyl diphosphate + (2E,6E)-farnesyl diphosphate = a di-trans,poly-cis-polyprenyl diphosphate + n diphosphate [RHEA:53008]
Member: dolichyl-phosphate-mannose--protein mannosyltransferase (EC 2.4.1.109). Genes: KLLA0_F21978g (Q6CJ28), KLLA0_F15829g (Q6CJU7), KLLA0_E01343g (Q6CPY0), KLLA0_C14828g (Q6CT75)
  a di-trans,poly-cis-dolichyl beta-D-mannosyl phosphate + L-threonyl-[protein] = 3-O-(alpha-D-mannosyl)-L-threonyl-[protein] + a di-trans,poly-cis-dolichyl phosphate + H(+) [RHEA:53396]
  a di-trans,poly-cis-dolichyl beta-D-mannosyl phosphate + L-seryl-[protein] = 3-O-(alpha-D-mannosyl)-L-seryl-[protein] + a di-trans,poly-cis-dolichyl phosphate + H(+) [RHEA:17377]
Member: polyprenal reductase (EC 1.3.1.94). Genes: KLLA0_C08261g (Q6CU22)
  a di-trans,poly-cis-dolichal + NADP(+) = a di-trans,poly-cis-polyprenal + NADPH + H(+) [RHEA:80727]
Other members. Genes: KLLA0_E11727g (B4UN70), KLLA0_F12980g (Q6CK75), KLLA0_F07315g (Q6CKX7), KLLA0_D19404g (Q6CQ66), KLLA0_D13882g (Q6CQV8), KLLA0_D01221g (Q6CSG6), KLLA0_C13365g (Q6CTE3), KLLA0_B05687g (Q6CWA0)
